Organism: Paracoccus sanguinis. Proteins placed by automatic annotation (unreviewed entries).

Sub-pathway: L-histidine from 5-phospho-alpha-D-ribose 1-diphosphate
Step 1 of 9: ATP phosphoribosyltransferase (EC 2.4.2.17). Genes: SAMN05444276_101169 (A0A1H2QYE9)
  1-(5-phospho-beta-D-ribosyl)-ATP + diphosphate = 5-phospho-alpha-D-ribose 1-diphosphate + ATP [RHEA:18473]
Step 2 of 9: phosphoribosyl-ATP diphosphatase (EC 3.6.1.31). Genes: hisE (SAMN05444276_10250, A0A1H2W6H5)
  1-(5-phospho-beta-D-ribosyl)-ATP + H2O = 1-(5-phospho-beta-D-ribosyl)-5'-AMP + diphosphate + H(+) [RHEA:22828]
Step 3 of 9: phosphoribosyl-AMP cyclohydrolase (EC 3.5.4.19); phosphoribosyl-ATP diphosphatase (EC 3.6.1.31). Genes: hisI (SAMN05444276_102278, A0A1H2WUK7)
  1-(5-phospho-beta-D-ribosyl)-5'-AMP + H2O = 1-(5-phospho-beta-D-ribosyl)-5-[(5-phospho-beta-D-ribosylamino)methylideneamino]imidazole-4-carboxamide [RHEA:20049]
  1-(5-phospho-beta-D-ribosyl)-ATP + H2O = 1-(5-phospho-beta-D-ribosyl)-5'-AMP + diphosphate + H(+) [RHEA:22828]
Step 4 of 9: 1-(5-phosphoribosyl)-5-[(5-phosphoribosylamino)methylideneamino]imidazole-4-carboxamide isomerase (EC 5.3.1.16). Genes: hisA (SAMN05444276_10634, A0A1H3BJC9)
  1-(5-phospho-beta-D-ribosyl)-5-[(5-phospho-beta-D-ribosylamino)methylideneamino]imidazole-4-carboxamide = 5-[(5-phospho-1-deoxy-D-ribulos-1-ylimino)methylamino]-1-(5-phospho-beta-D-ribosyl)imidazole-4-carboxamide [RHEA:15469]
Step 5 of 9: imidazole glycerol-phosphate synthase (EC 4.3.2.10). Genes: hisF (SAMN05444276_10249, A0A099GDI8)
  5-[(5-phospho-1-deoxy-D-ribulos-1-ylimino)methylamino]-1-(5-phospho-beta-D-ribosyl)imidazole-4-carboxamide + L-glutamine = D-erythro-1-(imidazol-4-yl)glycerol 3-phosphate + 5-amino-1-(5-phospho-beta-D-ribosyl)imidazole-4-carboxamide + L-glutamate + H(+) [RHEA:24793]
Step 5 of 9: imidazole glycerol-phosphate synthase (EC 4.3.2.10); glutaminase (EC 3.5.1.2). Genes: hisH (SAMN05444276_101191, A0A1H2R1W3)
  5-[(5-phospho-1-deoxy-D-ribulos-1-ylimino)methylamino]-1-(5-phospho-beta-D-ribosyl)imidazole-4-carboxamide + L-glutamine = D-erythro-1-(imidazol-4-yl)glycerol 3-phosphate + 5-amino-1-(5-phospho-beta-D-ribosyl)imidazole-4-carboxamide + L-glutamate + H(+) [RHEA:24793]
  L-glutamine + H2O = L-glutamate + NH4(+) [RHEA:15889]
Step 6 of 9: imidazoleglycerol-phosphate dehydratase (EC 4.2.1.19). Genes: hisB (SAMN05444276_101192, A0A1H2R1B2)
  D-erythro-1-(imidazol-4-yl)glycerol 3-phosphate = 3-(imidazol-4-yl)-2-oxopropyl phosphate + H2O [RHEA:11040]
Step 7 of 9: histidinol-phosphate transaminase (EC 2.6.1.9). Genes: hisC (SAMN05444276_101289, A0A1H2RBU5)
  L-histidinol phosphate + 2-oxoglutarate = 3-(imidazol-4-yl)-2-oxopropyl phosphate + L-glutamate [RHEA:23744]
Step 9 of 9: histidinol dehydrogenase (EC 1.1.1.23). Genes: hisD (SAMN05444276_101187, A0A1H2R0J0)
  L-histidinol + 2 NAD(+) + H2O = L-histidine + 2 NADH + 3 H(+) [RHEA:20641]

Pathway: L-histidine biosynthesis (amino-acid biosynthesis) in Paracoccus sanguinis.
